Pathway: Autophagy - other - Megalobrama amblycephala (Wuchang bream)
KEGG pathway mamb04136
Organism: Megalobrama amblycephala (Wuchang bream) (Eukaryotes > Animals > Fishes > Cypriniformes)
Derived from the reference map by orthology, which does not show that the pathway is active here.
Class: Cellular Processes > Transport and catabolism

[Interactions and regulation (reference wiring, genes placed by orthology)]
  rptor binds mtor.
  mtor binds mlst8.
  The complex of rptor + mtor + mlst8 inhibits the complex of ulk2 + atg13 + atg101 by phosphorylation.
  The complex of rptor + mtor + mlst8 activates igbp1.
  igbp1 activates ppp2cab/ppp2cb/ppp2caa.
  ppp2cab/ppp2cb/ppp2caa inhibits the complex of ulk2 + atg13 + atg101 by dephosphorylation.
  ulk2 activates atg13.
  atg13 binds atg101.
  pik3c3 activates 1-Phosphatidyl-D-myo-inositol by phosphorylation.
  atg16l1 binds atg5.
  The complex of atg16l1 + atg5 indirectly activates gabarapl2 group (gabarapl2, gabarapb, gabarapa, zgc:92606).
  The complex of atg16l1 + atg5 activates atg3.
  atg3 activates gabarapl2 group.
  atg4a group (atg4a, atg4da, atg4b, atg4c, atg4db) activates gabarapl2 group.
  atg4a group inhibits the complex of gabarapl2 group + Phosphatidylethanolamine.
  atg7 activates gabarapl2 group.

[Genes]
  pik3c3 (125264545): phosphatidylinositol 3-kinase catalytic subunit type 3 isoform X1 [K00914; EC 2.7.1.137]
  ppp2cab (125253086): serine/threonine-protein phosphatase 2A catalytic subunit alpha isoform [K04382; EC 3.1.3.16]
  ppp2cb (125256296): serine/threonine-protein phosphatase 2A catalytic subunit beta isoform [K04382; EC 3.1.3.16]
  ppp2caa (125258755): protein phosphatase 2 catalytic subunit alpha a [K04382; EC 3.1.3.16]
  mtor (125280262): serine/threonine-protein kinase mTOR isoform X1 [K07203; EC 2.7.11.1]
  rptor (125261534): regulatory-associated protein of mTOR [K07204]
  mlst8 (125255693): target of rapamycin complex subunit lst8 [K08266]
  ulk2 (125248924): LOW QUALITY PROTEIN: serine/threonine-protein kinase ULK2 [K08269; EC 2.7.11.1]
  atg13 (125265014): autophagy-related protein 13 isoform X1 [K08331]
  pik3r4 (125243129): phosphoinositide 3-kinase regulatory subunit 4 isoform X1 [K08333; EC 2.7.11.1]
  becn1 (125266704): beclin-1 [K08334]
  atg7 (125256323): ubiquitin-like modifier-activating enzyme ATG7 [K08337]
  atg5 (125243294): autophagy protein 5 [K08339]
  zgc:92606 (125243085): gamma-aminobutyric acid receptor-associated protein-like 1 [K08341]
  gabarapl2 (125248044): gamma-aminobutyric acid receptor-associated protein-like 2 [K08341]
  gabarapb (125265686): GABA(A) receptor-associated protein b [K08341]
  gabarapa (125266042): GABA(A) receptor-associated protein a [K08341]
  atg4a (125252515): cysteine protease ATG4A isoform X1 [K08342; EC 3.4.22.-]
  atg4da (125271901): cysteine protease atg4da [K08342; EC 3.4.22.-]
  atg4b (125273883): cysteine protease ATG4B isoform X1 [K08342; EC 3.4.22.-]
  atg4c (125273981): cysteine protease ATG4C [K08342; EC 3.4.22.-]
  atg4db (125274047): LOW QUALITY PROTEIN: cysteine protease atg4da [K08342; EC 3.4.22.-]
  atg3 (125274162): ubiquitin-like-conjugating enzyme ATG3 [K08343]
  igbp1 (125266404): immunoglobulin-binding protein 1 [K17606]
  atg10 (125262365): ubiquitin-like-conjugating enzyme ATG10 isoform X1 [K17888]
  atg16l1 (125248091): autophagy-related protein 16-1 isoform X1 [K17890]
  atg2b (125268965): autophagy-related protein 2 homolog B isoform X1 [K17906]
  atg2a (125275661): autophagy-related protein 2 homolog A [K17906]
  atg9b (125257685): autophagy-related protein 9B [K17907]
  atg9a (125274361): autophagy-related protein 9A isoform X1 [K17907]
  125255461: WD repeat domain phosphoinositide-interacting protein 1 isoform X1 [K17908]
  wipi2 (125269570): WD repeat domain phosphoinositide-interacting protein 2 isoform X1 [K17908]
  wipi1 (125271599): WD repeat domain phosphoinositide-interacting protein 1 isoform X1 [K17908]
  atg101 (125262208): autophagy-related protein 101 [K19730]
